# Hepatitis C - Otolemur garnettii (small-eared galago)
KEGG pathway oga05160
Organism: Otolemur garnettii (small-eared galago) (Eukaryotes > Animals > Mammals > Primates)
Derived from the reference map by orthology, which does not show that the pathway is active here.
Class: Human Diseases > Infectious disease: viral

Interactions and regulation (reference wiring, genes placed by orthology)
  Key: -> activation, -| inhibition, => induced expression, =| repressed expression, --- binding, -+- dissociation, ..> indirect effect, -/- lost interaction, ... state change.
  2-5A -> OAS3/OAS2/OAS1; RNASEL
  RIGI -> MAVS
  MAVS -> CHUK/IKBKB/IKBKG (indirect effect)
  MAVS --- TRAF3
  TRAF3 -> the complex of TBK1 + IKBKE (indirect effect)
  the complex of TBK1 + IKBKE -> IRF3/IRF7 (phosphorylation)
  IRF3/IRF7 => IFNB1 group (IFNB1, 100945309 [IFNA], 100945944 [IFNA], 100946255 [IFNA], 100955951 [IFNA], 100956963 [IFNA], 100957574 [IFNA], 100958440 [IFNA], 100958763 [IFNA], 100959074 [IFNA], 100962353 [IFNA]); IFNG; TNF; CXCL10
  CHUK/IKBKB/IKBKG phosphorylates NFKBIA
  NFKB1/RELA -+- NFKBIA
  NFKB1/RELA => TNF; CXCL10
  EIF2AK2 -> 105886400 [IFIT1]; EIF2S1
  EIF2AK2 -> CHUK/IKBKB/IKBKG (phosphorylation)
  105886400 [IFIT1] -| EIF3E
  TLR3 -> TICAM1
  TICAM1 -> TRAF3; the complex of TRAF6 + RIPK1
  IFNB1 group -> the complex of IFNAR1 + IFNAR2
  the complex of IFNAR1 + IFNAR2 --- JAK1/TYK2
  JAK1/TYK2 -> STAT1/STAT2 (phosphorylation)
  STAT1/STAT2 --- IRF9
  IRF9 => OAS3/OAS2/OAS1; EIF2AK2; 105886400 [IFIT1]; IRF7; MX2/MX1; RSAD2
  SOCS3 -| STAT1/STAT2
  EGF -> EGFR
  EGFR --- GRB2
  GRB2 --- SOS2/SOS1
  SOS2/SOS1 -> HRAS/KRAS/NRAS
  HRAS/KRAS/NRAS -> BRAF/RAF1/ARAF
  BRAF/RAF1/ARAF -> MAP2K1/MAP2K2
  MAP2K1/MAP2K2 -> MAPK1/MAPK3 (phosphorylation)
  PIK3R1 group (PIK3R1, PIK3R3, PIK3R2, PIK3CB, PIK3CD, PIK3CA) -> Phosphatidylinositol-3,4,5-trisphosphate
  Phosphatidylinositol-3,4,5-trisphosphate -> AKT1/AKT3/AKT2 (phosphorylation)
  AKT1/AKT3/AKT2 -| GSK3B; BAD; CDKN1A (phosphorylation)
  GSK3B -| CTNNB1
  PPP2R1A group (PPP2R1A, PPP2R1B, PPP2R2D, PPP2R2C, PPP2R2B, PPP2R2A, PPP2CA, PPP2CB) -| STAT1/STAT2 (indirect effect)
  PIAS1 -| STAT1/STAT2
  YWHAQ group (YWHAQ, YWHAZ, YWHAB, YWHAE, YWHAG, YWHAH, 100945575 [YWHAB_Q_Z], 100953470 [YWHAB_Q_Z]) -| BRAF/RAF1/ARAF
  TNF -> TNFRSF1A
  TNFRSF1A --- TRADD
  TRADD -> TRAF2; FADD
  TRAF2 -> CHUK/IKBKB/IKBKG (indirect effect)
  CHUK/IKBKB/IKBKG -> NFKBIA
  FADD -> CASP8
  CASP8 -> BID; CASP3
  BID -> BAX; BAK1
  BAK1 -> 100946237 [CYC] group (100946237 [CYC], 100951508 [CYC], 100952744 [CYC], 100961637 [CYC])
  100946237 [CYC] group -> CASP9
  CASP9 -> CASP3
  BAX -> 100946237 [CYC] group
  TP53 => CDKN1A
  CDKN1A -| CDK2/CDK4/CDK6
  CDK2/CDK4/CDK6 -> RB1
  RB1 -+- E2F1/E2F2/E2F3
  PSME3 -> the complex of RXRA + NR1H3
  the complex of RXRA + NR1H3 => CCND1; CDK4; MYC
  the complex of RXRA + PPARA => CCND1; CDK4; MYC
  FASLG -> FAS
  FAS -> FADD
  CFLAR -| CASP8
  APAF1 --- CASP9

Genes
  PIK3CB (100947138): phosphatidylinositol 4,5-bisphosphate 3-kinase catalytic subunit beta isoform [K00922; EC 2.7.1.153]
  PIK3CD (100953367): phosphatidylinositol 4,5-bisphosphate 3-kinase catalytic subunit delta isoform [K00922; EC 2.7.1.153]
  PIK3CA (100954109): phosphatidylinositol 4,5-bisphosphate 3-kinase catalytic subunit alpha isoform [K00922; EC 2.7.1.153]
  RNASEL (100961822): ribonuclease L [K01165]
  APAF1 (100959812): apoptotic protease-activating factor 1 [K02084]
  CDK4 (100960589): cyclin-dependent kinase 4 [K02089; EC 2.7.11.22]
  CDK6 (100952236): cyclin-dependent kinase 6 [K02091; EC 2.7.11.22]
  CTNNB1 (100966689): catenin beta-1 [K02105]
  BAD (100962306): bcl2-associated agonist of cell death [K02158]
  BAX (100957285): apoptosis regulator BAX [K02159]
  CASP3 (100961435): caspase-3 [K02187; EC 3.4.22.56]
  CDK2 (100964880): cyclin-dependent kinase 2 isoform X2 [K02206; EC 2.7.11.22]
  FADD (100960309): FAS-associated death domain protein [K02373]
  NFKB1 (100951061): nuclear factor NF-kappa-B p105 subunit isoform X1 [K02580]
  PIK3R1 (100949858): phosphatidylinositol 3-kinase regulatory subunit alpha isoform X1 [K02649]
  PIK3R3 (100952580): phosphatidylinositol 3-kinase regulatory subunit gamma isoform X2 [K02649]
  PIK3R2 (100956838): phosphatidylinositol 3-kinase regulatory subunit beta isoform X1 [K02649]
  HRAS (100951644): GTPase HRas isoform X1 [K02833]
  RIPK1 (100949124): receptor-interacting serine/threonine-protein kinase 1 [K02861; EC 2.7.11.1]
  GSK3B (100952751): glycogen synthase kinase-3 beta [K03083; EC 2.7.11.26]
  SOS2 (100943020): son of sevenless homolog 2 [K03099]
  SOS1 (100958517): son of sevenless homolog 1 isoform X1 [K03099]
  TNF (100963613): tumor necrosis factor [K03156]
  TNFRSF1A (100955892): tumor necrosis factor receptor superfamily member 1A [K03158]
  TRADD (100952230): tumor necrosis factor receptor type 1-associated DEATH domain protein [K03171]
  TRAF2 (100966378): TNF receptor-associated factor 2 [K03173; EC 2.3.2.27]
  TRAF3 (100947925): TNF receptor-associated factor 3 isoform X1 [K03174]
  TRAF6 (100945817): TNF receptor-associated factor 6 [K03175; EC 2.3.2.27]
  EIF2S1 (100966174): eukaryotic translation initiation factor 2 subunit 1 [K03237]
  EIF3E (100950153): eukaryotic translation initiation factor 3 subunit E [K03250]
  PPP2R1A (100957401): serine/threonine-protein phosphatase 2A 65 kDa regulatory subunit A alpha isoform [K03456]
  PPP2R1B (100959676): serine/threonine-protein phosphatase 2A 65 kDa regulatory subunit A beta isoform isoform X1 [K03456]
  PPP2R2D (100943029): serine/threonine-protein phosphatase 2A 55 kDa regulatory subunit B delta isoform isoform X1 [K04354]
  PPP2R2C (100956649): protein phosphatase 2, regulatory subunit B, gamma isoform X1 [K04354]
  PPP2R2B (100958858): serine/threonine-protein phosphatase 2A 55 kDa regulatory subunit B beta isoform isoform X1 [K04354]
  PPP2R2A (100963434): serine/threonine-protein phosphatase 2A 55 kDa regulatory subunit B alpha isoform isoform X1 [K04354]
  EGF (100959686): pro-epidermal growth factor [K04357]
  EGFR (100950302): epidermal growth factor receptor isoform X1 [K04361; EC 2.7.10.1]
  GRB2 (100948701): growth factor receptor-bound protein 2 [K04364]
  BRAF (100955336): serine/threonine-protein kinase B-raf isoform X1 [K04365; EC 2.7.11.1]
  RAF1 (100941062): RAF proto-oncogene serine/threonine-protein kinase isoform X1 [K04366; EC 2.7.11.1]
  MAP2K1 (100959926): dual specificity mitogen-activated protein kinase kinase 1 [K04368; EC 2.7.12.2]
  MAP2K2 (100956072): dual specificity mitogen-activated protein kinase kinase 2 isoform X2 [K04369; EC 2.7.12.2]
  MAPK1 (100951533): mitogen-activated protein kinase 1 [K04371; EC 2.7.11.24]
  MAPK3 (100957343): mitogen-activated protein kinase 3 [K04371; EC 2.7.11.24]
  MYC (100952981): myc proto-oncogene protein [K04377]
  PPP2CA (100947082): serine/threonine-protein phosphatase 2A catalytic subunit alpha isoform [K04382; EC 3.1.3.16]
  PPP2CB (100949483): serine/threonine-protein phosphatase 2A catalytic subunit beta isoform [K04382; EC 3.1.3.16]
  FASLG (100951008): tumor necrosis factor ligand superfamily member 6 isoform X1 [K04389]
  FAS (100957582): tumor necrosis factor receptor superfamily member 6 [K04390]
  CASP8 (100965468): caspase-8 isoform X1 [K04398; EC 3.4.22.61]
  CASP9 (100957904): caspase-9 isoform X1 [K04399; EC 3.4.22.62]
  TP53 (100963622): cellular tumor antigen p53 [K04451]
  AKT1 (100945977): RAC-alpha serine/threonine-protein kinase [K04456; EC 2.7.11.1]
  AKT3 (100955276): RAC-gamma serine/threonine-protein kinase [K04456; EC 2.7.11.1]
  AKT2 (100959825): RAC-beta serine/threonine-protein kinase isoform X1 [K04456; EC 2.7.11.1]
  CHUK (100949554): inhibitor of nuclear factor kappa-B kinase subunit alpha isoform X1 [K04467; EC 2.7.11.10]
  CCND1 (100958947): G1/S-specific cyclin-D1 [K04503]
  IFNG (100945607): interferon gamma [K04687]
  STAT3 (100958469): signal transducer and activator of transcription 3 isoform X1 [K04692]
  IRF9 (100944155): interferon regulatory factor 9 [K04693]
  SOCS3 (100960974): suppressor of cytokine signaling 3 [K04696]
  PIAS1 (100964008): E3 SUMO-protein ligase PIAS1 [K04706; EC 2.3.2.-]
  CFLAR (100966424): CASP8 and FADD-like apoptosis regulator isoform X1 [K04724]
  BID (100960302): BH3-interacting domain death agonist [K04726]
  NFKBIA (100947991): NF-kappa-B inhibitor alpha [K04734]
  RELA (100957990): transcription factor p65 isoform X3 [K04735]
  IFNAR1 (100958617): interferon alpha/beta receptor 1 [K05130]
  IFNAR2 (100959248): interferon alpha/beta receptor 2 isoform X1 [K05131]
  TLR3 (100956502): toll-like receptor 3 [K05401]
  TBK1 (100940759): serine/threonine-protein kinase TBK1 [K05410; EC 2.7.11.10]
  IRF3 (100943304): interferon regulatory factor 3 isoform X2 [K05411]
  100945309: interferon alpha [K05414]
  100945944: interferon alpha [K05414]
  100946255: interferon alpha [K05414]
  100955951: interferon alpha [K05414]
  100956963: interferon alpha [K05414]
  100957574: interferon alpha [K05414]
  100958440: interferon alpha [K05414]
  100958763: interferon alpha [K05414]
  100959074: interferon alpha [K05414]
  100962353: interferon alpha [K05414]
  IFNB1 (100959385): interferon beta [K05415]
  TICAM1 (100961846): TIR domain-containing adapter molecule 1 [K05842]
  CLDN2 (100941303): claudin-2 [K06087]
  CLDN3 (100945481): claudin-3 [K06087]
  CLDN10 (100946200): claudin-10 [K06087]
  CLDN7 (100946304): claudin-7 isoform X1 [K06087]
  CLDN12 (100946882): claudin-12 [K06087]
  CLDN23 (100948232): claudin-23 [K06087]
  100948934: claudin-6-like [K06087]
  CLDN20 (100951907): claudin-20 [K06087]
  CLDN34 (100952423): claudin-34 [K06087]
  CLDN8 (100952441): claudin-8 [K06087]
  CLDN16 (100952627): LOW QUALITY PROTEIN: claudin-16 [K06087]
  CLDN17 (100952756): claudin-17 [K06087]
  CLDN1 (100952943): claudin-1 [K06087]
  CLDN25 (100954206): putative claudin-25 [K06087]
  CLDN11 (100954731): claudin-11 [K06087]
  CLDN14 (100956237): claudin-14 [K06087]
  CLDN5 (100958456): claudin-5 [K06087]
  CLDN19 (100961572): claudin-19 [K06087]
  CLDN15 (100962493): claudin-15 [K06087]
  CLDN4 (100963851): claudin-4 [K06087]
  CLDN6 (100964366): claudin-6 [K06087]
  CLDN18 (100965187): LOW QUALITY PROTEIN: claudin-18 [K06087]
  CLDN9 (100965302): claudin-9 [K06087]
  OCLN (100953427): occludin [K06088]
  CD81 (100957663): CD81 antigen [K06508]
  RB1 (100951476): retinoblastoma-associated protein [K06618]
  E2F3 (100942819): transcription factor E2F3 [K06620]
  CDKN1A (100946725): cyclin-dependent kinase inhibitor 1 [K06625]
  YWHAE (100959168): 14-3-3 protein epsilon [K06630]
  PSME3 (100951220): proteasome activator complex subunit 3 isoform X1 [K06698]
  IKBKB (100946157): inhibitor of nuclear factor kappa-B kinase subunit beta [K07209; EC 2.7.11.10]
  IKBKG (100958883): NF-kappa-B essential modulator isoform X1 [K07210]
  IKBKE (100941040): inhibitor of nuclear factor kappa-B kinase subunit epsilon isoform X1 [K07211; EC 2.7.11.10]
  PPARA (100943292): peroxisome proliferator-activated receptor alpha isoform X2 [K07294]
  KRAS (100953050): GTPase KRas isoform X3 [K07827]
  NRAS (100949583): GTPase NRas isoform X1 [K07828]
  RXRA (100962073): retinoic acid receptor RXR-alpha isoform X1 [K08524]
  NR1H3 (100963453): oxysterols receptor LXR-alpha isoform X1 [K08536]
  100946237: cytochrome c [K08738]
  100951508: cytochrome c [K08738]
  100952744: cytochrome c [K08738]
  100961637: cytochrome c [K08738]
  ARAF (100947929): serine/threonine-protein kinase A-Raf [K08845; EC 2.7.11.1]
  E2F2 (100956861): transcription factor E2F2 [K09389]
  IRF7 (100950073): interferon regulatory factor 7 isoform X1 [K09447]
  JAK1 (100955095): tyrosine-protein kinase JAK1 [K11217; EC 2.7.10.2]
  TYK2 (100962299): non-receptor tyrosine-protein kinase TYK2 [K11219; EC 2.7.10.2]
  STAT1 (100956762): signal transducer and activator of transcription 1-alpha/beta [K11220]
  STAT2 (100944401): signal transducer and activator of transcription 2 isoform X2 [K11221]
  LDLR (100961250): low-density lipoprotein receptor isoform X2 [K12473]
  RIGI (100964728): probable ATP-dependent RNA helicase DDX58 [K12646; EC 5.6.2.6]
  MAVS (100945143): mitochondrial antiviral-signaling protein isoform X1 [K12648]
  CXCL10 (100948306): C-X-C motif chemokine 10 [K12671]
  SCARB1 (100957245): scavenger receptor class B member 1 isoform X2 [K13885]
  BAK1 (100941755): bcl-2 homologous antagonist/killer isoform X1 [K14021]
  OAS3 (100951039): 2'-5'-oligoadenylate synthase 3 isoform X1 [K14216; EC 2.7.7.84]
  OAS2 (105886995): 2'-5'-oligoadenylate synthase 2 [K14216; EC 2.7.7.84]
  OAS1 (105887001): 2'-5'-oligoadenylate synthase 1 [K14216; EC 2.7.7.84]
  105886400: interferon-induced protein with tetratricopeptide repeats 1 [K14217]
  MX2 (100961139): interferon-induced GTP-binding protein Mx [K14754]
  MX1 (100961463): interferon-induced GTP-binding protein Mx [K14754]
  RSAD2 (100960257): radical S-adenosyl methionine domain-containing protein 2 [K15045]
  EIF2AK2 (100959776): interferon-induced, double-stranded RNA-activated protein kinase isoform X1 [K16195; EC 2.7.11.1]
  100945575: LOW QUALITY PROTEIN: 14-3-3 protein beta/alpha-like [K16197]
  YWHAQ (100948188): 14-3-3 protein theta [K16197]
  100953470: 14-3-3 protein zeta/delta [K16197]
  YWHAZ (100953720): 14-3-3 protein zeta/delta [K16197]
  YWHAB (100958798): 14-3-3 protein beta/alpha [K16197]
  YWHAG (100940414): 14-3-3 protein gamma [K16198]
  YWHAH (100944008): 14-3-3 protein eta [K16198]
  E2F1 (100957114): transcription factor E2F1 [K17454]
